Central Metabolism in Coprothermobacter platensis DSM 11748
Subsystem of EMBL GEMs Coprothermobacter platensis DSM 11748, a genome-scale metabolic model of Coprothermobacter platensis DSM 11748. It holds 4 reactions and 9 genes.
The model file names no subsystems; reactions are grouped by the subsystem or pathway that their identifiers have in BiGG, VMH, KEGG or MetaCyc, so a group may be only a fragment of its pathway.

- Butanoyl-CoA <=> Isobutyryl-CoA in the cytosol. Isobutyryl-CoA mutase (EC 5.4.99.13), encoded by WP_018963211.1 and WP_018963212.1.
- Myo-Inositol + NAD+ => H+ + NADH + 2-Inosose in the cytosol. Inositol 2-dehydrogenase (EC 1.1.1.18), encoded by WP_018962777.1 or WP_018963670.1.
- 2-Oxoglutarate + CoA + Ferredoxin (oxidized form 4:2) => CO2 + H+ + Succinyl-CoA + Ferredoxin (reduced form 4:2) in the cytosol. 2-ketoglutarate ferredoxin oxidoreductase, encoded by WP_018963344.1 and WP_018963345.1 and WP_018963346.1 and WP_018963347.1.
- ATP + Phosphate + Pyruvate => AMP + H+ + Phosphoenolpyruvate + Diphosphate in the cytosol. Pyruvate,phosphate dikinase. (EC 2.7.9.1), encoded by WP_018962833.1.

Genes: WP_018963211.1, WP_018963212.1, WP_018962777.1, WP_018963670.1, WP_018963344.1, WP_018963345.1, WP_018963346.1, WP_018963347.1, WP_018962833.1